One subsystem of AGORA2 Bacillus pseudofirmus OF4, a genome-scale metabolic model of Bacillus pseudofirmus OF4, version 2.01: 22 reactions and 15 genes.

- 2 ATP + L-glutamine + Water + Bicarbonate => 2 ADP + Carbamoyl phosphate + L-glutamate + 2 proton + hydrogenphosphate in the cytosol. Carbamoyl-Phosphate Synthase (Glutamine-Hydrolysing) (EC 6.3.5.5), encoded by 398511.4.105_1.peg or 398511.4.106_4.peg or 398511.4.421_1.peg or 398511.4.422_4.peg. Rhea 18636; KEGG R00575; MetaNetX MNXR96485.
- L-aspartate + Carbamoyl phosphate => N-Carbamoyl-L-aspartate + proton + hydrogenphosphate in the cytosol. aspartate carbamoyltransferase (EC 2.1.3.2), encoded by 398511.4.108_5.peg. Rhea 20016; KEGG R01397; MetaNetX MNXR96080.
- (S)-dihydroorotate + Water <=> N-Carbamoyl-L-aspartate + proton in the cytosol. Dihydroorotase (EC 3.5.2.3), encoded by 398511.4.107_6.peg. Rhea 24299; KEGG R01993; MetaNetX MNXR97428.
- ATP + L-glutamine + Water + UTP => ADP + CTP + L-glutamate + 2 proton + hydrogenphosphate in the cytosol. CTP Synthase (Glutamine) (EC 6.3.4.2), encoded by 398511.4.1361_19.peg. Rhea 26429; KEGG R00573; MetaNetX MNXR96945.
- Orotate + 5-Phospho-alpha-D-ribose 1-diphosphate => Orotidine 5-phosphate + Diphosphate in the cytosol. Orotidine-5-phosphate pyrophosphate phosphoribosyltransferase (EC 2.4.2.10), encoded by 398511.4.101_13.peg. MetaNetX MNXR69599.
- proton + Orotidine 5-phosphate => Carbon dioxide + UMP in the cytosol. Orotidine-5-Phosphate Decarboxylase (EC 4.1.1.23), encoded by 398511.4.102_14.peg. Rhea 11599; KEGG R00965; MetaNetX MNXR102190.
- GTP + Thymidine => dTMP + GDP + proton in the cytosol. thymidine kinase GTPThymidine (EC 2.7.1.21), no gene assigned.
- ATP + Uridine => ADP + proton + UMP in the cytosol. Uridine Kinase (ATP:Uridine) (EC 2.7.1.213, 2.7.1.48), encoded by g.1270.peg.1566. KEGG R00964; MetaNetX MNXR105162.
- Cytidine + dCTP => CMP + dCDP + proton in the cytosol. cytidine kinase (dCTP:Cytidine) (EC 2.7.1.48), encoded by g.1270.peg.1566. MetaNetX MNXR73903.
- Cytidine + dUTP => CMP + dUDP + proton in the cytosol. cytidine kinase (dUTP:Cytidine) (EC 2.7.1.48), encoded by g.1270.peg.1566. MetaNetX MNXR73904.
- Cytidine + dATP => CMP + dADP + proton in the cytosol. cytidine kinase (dATP:Cytidine) (EC 2.7.1.48), encoded by g.1270.peg.1566. MetaNetX MNXR59265.
- Cytidine + dGTP => CMP + dGDP + proton in the cytosol. cytidine kinase (dGTP:Cytidine) (EC 2.7.1.48), encoded by g.1270.peg.1566. MetaNetX MNXR73843.
- Cytidine + dTTP => CMP + dTDP + proton in the cytosol. cytidine kinase (dTTP:Cytidine) (EC 2.7.1.48), encoded by g.1270.peg.1566. MetaNetX MNXR73844.
- GTP + Uridine => GDP + proton + UMP in the cytosol. uridine kinase (GTP:Uridine) (EC 2.7.1.48), encoded by g.1270.peg.1566. KEGG R00968; MetaNetX MNXR105163.
- ITP(3-) + Uridine => proton + IDP(3-) + UMP in the cytosol. uridine kinase (ITP:Uridine) (EC 2.7.1.48), encoded by g.1270.peg.1566. KEGG R00970; MetaNetX MNXR105164.
- Uridine + UTP => proton + UDP + UMP in the cytosol. uridine kinase (UTP:Uridine) (EC 2.7.1.48), encoded by g.1270.peg.1566. MetaNetX MNXR73712.
- dCTP + Uridine => dCDP + proton + UMP in the cytosol. uridine kinase (dCTP:Uridine) (EC 2.7.1.48), encoded by g.1270.peg.1566. MetaNetX MNXR73895.
- dUTP + Uridine => dUDP + proton + UMP in the cytosol. uridine kinase (dUTP:Uridine) (EC 2.7.1.48), encoded by g.1270.peg.1566. MetaNetX MNXR73896.
- dATP + Uridine => dADP + proton + UMP in the cytosol. uridine kinase (dATP:Uridine) (EC 2.7.1.48), encoded by g.1270.peg.1566. MetaNetX MNXR59266.
- dGTP + Uridine => dGDP + proton + UMP in the cytosol. uridine kinase (dGTP:Uridine) (EC 2.7.1.48), encoded by g.1270.peg.1566. MetaNetX MNXR73814.
- dTTP + Uridine => dTDP + proton + UMP in the cytosol. uridine kinase (dTTP:Uridine) (EC 2.7.1.48), encoded by g.1270.peg.1566. MetaNetX MNXR73845.
- alpha-D-Ribose 5-phosphate + uracil <=> Water + Pseudouridine 5-phosphate in the cytosol. yUMP synthetase (EC 4.2.1.70), encoded by (g.1270.peg.3666 and g.1270.peg.716) or (unknown gene and g.1270.peg.2891 and unknown genes and g.1270.peg.287 and g.1270.peg.3948). MetaNetX MNXR70083.

Subsystem: Pyrimidine synthesis